# Glyma.20G155100 targets

Organism: Glycine max
Source: PlantRegMap
Method: promoter scan with the factor's binding motif, no further support

Genes with the motif in their promoter (810):
Glyma.01G009800, Glyma.01G018400, Glyma.01G022800, Glyma.01G024100, Glyma.01G035300, Glyma.01G038000, Glyma.01G044900, Glyma.01G045300, Glyma.01G045600, Glyma.01G049900, Glyma.01G061300, Glyma.01G063600, Glyma.01G064200, Glyma.01G072600, Glyma.01G076700, Glyma.01G080700, Glyma.01G081500, Glyma.01G085100, Glyma.01G088500, Glyma.01G088900, Glyma.01G091600, Glyma.01G097300, Glyma.01G098100, Glyma.01G100600, Glyma.01G107600,
Glyma.01G121600, Glyma.01G125500, Glyma.01G165800, Glyma.01G180400, Glyma.01G210400, Glyma.01G241700, Glyma.02G019000, Glyma.02G029100, Glyma.02G030800, Glyma.02G040300, Glyma.02G041700, Glyma.02G042700, Glyma.02G061700, Glyma.02G072000, Glyma.02G080400, Glyma.02G084100, Glyma.02G085800, Glyma.02G085900, Glyma.02G087300, Glyma.02G087600, Glyma.02G093200, Glyma.02G104200, Glyma.02G108900, Glyma.02G119000, Glyma.02G127100,
Glyma.02G137000, Glyma.02G151300, Glyma.02G159600, Glyma.02G162900, Glyma.02G166700, Glyma.02G172500, Glyma.02G174800, Glyma.02G184300, Glyma.02G184700, Glyma.02G193600, Glyma.02G194100, Glyma.02G201900, Glyma.02G212800, Glyma.02G213200, Glyma.02G216100, Glyma.02G223000, Glyma.02G224000, Glyma.02G248100, Glyma.02G253100, Glyma.02G257900, Glyma.02G259600, Glyma.02G264800, Glyma.02G271300, Glyma.02G272900, Glyma.02G295700,
Glyma.02G304500, Glyma.02G311700, Glyma.03G004700, Glyma.03G012200, Glyma.03G025400, Glyma.03G034600, Glyma.03G042700, Glyma.03G044300, Glyma.03G044400, Glyma.03G049900, Glyma.03G056200, Glyma.03G058300, Glyma.03G058700, Glyma.03G068000, Glyma.03G068300, Glyma.03G069300, Glyma.03G078600, Glyma.03G080400, Glyma.03G093500, Glyma.03G095700, Glyma.03G096000, Glyma.03G111800, Glyma.03G113700, Glyma.03G125200, Glyma.03G126900,
Glyma.03G151800, Glyma.03G157700, Glyma.03G158200, Glyma.03G160300, Glyma.03G171200, Glyma.03G177100, Glyma.03G178800, Glyma.03G194900, Glyma.03G207300, Glyma.03G216800, Glyma.03G219600, Glyma.03G238500, Glyma.03G263700, Glyma.04G012900, Glyma.04G019400, Glyma.04G027700, Glyma.04G029200, Glyma.04G030900, Glyma.04G035100, Glyma.04G041200, Glyma.04G046400, Glyma.04G071500, Glyma.04G073500, Glyma.04G089100, Glyma.04G094400,
Glyma.04G095700, Glyma.04G100100, Glyma.04G106900, Glyma.04G112600, Glyma.04G117600, Glyma.04G119000, Glyma.04G120500, Glyma.04G125000, Glyma.04G134800, Glyma.04G135600, Glyma.04G157200, Glyma.04G166000, Glyma.04G167300, Glyma.04G167900, Glyma.04G173300, Glyma.04G175400, Glyma.04G188400, Glyma.04G199600, Glyma.04G208300, Glyma.04G211200, Glyma.04G217400, Glyma.04G228300, Glyma.04G229100, Glyma.04G246200, Glyma.04G254400,
Glyma.05G001500, Glyma.05G009300, Glyma.05G009400, Glyma.05G009500, Glyma.05G014800, Glyma.05G021700, Glyma.05G023300, Glyma.05G027700, Glyma.05G046400, Glyma.05G046800, Glyma.05G048800, Glyma.05G051400, Glyma.05G054000, Glyma.05G054600, Glyma.05G059400, Glyma.05G065000, Glyma.05G068900, Glyma.05G071000, Glyma.05G076500, Glyma.05G082200, Glyma.05G100300, Glyma.05G103600, Glyma.05G105400, Glyma.05G137500, Glyma.05G139200,
Glyma.05G142700, Glyma.05G147500, Glyma.05G167500, Glyma.05G167700, Glyma.05G179200, Glyma.05G195200, Glyma.05G198600, Glyma.05G201800, Glyma.05G216300, Glyma.05G228200, Glyma.05G228300, Glyma.05G232500, Glyma.05G242100, Glyma.05G247400, Glyma.06G004700, Glyma.06G023600, Glyma.06G025500, Glyma.06G026400, Glyma.06G031000, Glyma.06G031100, Glyma.06G035200, Glyma.06G042800, Glyma.06G049100, Glyma.06G051500, Glyma.06G054300,
Glyma.06G072900, Glyma.06G079600, Glyma.06G079700, Glyma.06G090800, Glyma.06G096200, Glyma.06G101800, Glyma.06G104100, Glyma.06G104900, Glyma.06G110900, Glyma.06G111200, Glyma.06G117300, Glyma.06G146100, Glyma.06G148400, Glyma.06G148900, Glyma.06G155500, Glyma.06G157400, Glyma.06G163500, Glyma.06G168700, Glyma.06G174100, Glyma.06G186000, Glyma.06G191900, Glyma.06G194100, Glyma.06G194800, Glyma.06G207200, Glyma.06G217200,
Glyma.06G221000, Glyma.06G223000, Glyma.06G225300, Glyma.06G229400, Glyma.06G230700, Glyma.06G254300, Glyma.06G267400, Glyma.06G267700, Glyma.06G277000, Glyma.06G282000, Glyma.06G284200, Glyma.06G286800, Glyma.06G294500, Glyma.06G298200, Glyma.06G306800, Glyma.06G309400, Glyma.06G309800, Glyma.06G320300, Glyma.06G322700, Glyma.06G323000, Glyma.07G010700, Glyma.07G013400, Glyma.07G022200, Glyma.07G024700, Glyma.07G028400,
Glyma.07G048500, Glyma.07G053400, Glyma.07G078100, Glyma.07G108900, Glyma.07G114100, Glyma.07G123700, Glyma.07G123900, Glyma.07G143100, Glyma.07G150700, Glyma.07G156700, Glyma.07G158400, Glyma.07G162200, Glyma.07G165800, Glyma.07G183700, Glyma.07G186600, Glyma.07G191200, Glyma.07G202300, Glyma.07G204900, Glyma.07G218100, Glyma.07G227900, Glyma.07G236300, Glyma.07G238600, Glyma.07G243700, Glyma.07G256000, Glyma.07G259700,
Glyma.07G270400, Glyma.08G001000, Glyma.08G019700, Glyma.08G020000, Glyma.08G038000, Glyma.08G043000, Glyma.08G058800, Glyma.08G059400, Glyma.08G077000, Glyma.08G088800, Glyma.08G102000, Glyma.08G103200, Glyma.08G104100, Glyma.08G130300, Glyma.08G130800, Glyma.08G135300, Glyma.08G150300, Glyma.08G184200, Glyma.08G193900, Glyma.08G196000, Glyma.08G199100, Glyma.08G199200, Glyma.08G215300, Glyma.08G215800, Glyma.08G222300,
Glyma.08G233700, Glyma.08G250200, Glyma.08G267700, Glyma.08G273100, Glyma.08G282400, Glyma.08G287500, Glyma.08G294500, Glyma.08G306600, Glyma.08G309000, Glyma.08G313500, Glyma.08G320500, Glyma.08G321800, Glyma.08G328200, Glyma.08G328900, Glyma.08G341600, Glyma.08G342700, Glyma.08G354200, Glyma.08G361800, Glyma.08G362500, Glyma.09G000200, Glyma.09G001300, Glyma.09G003700, Glyma.09G005200, Glyma.09G027200, Glyma.09G027300,
Glyma.09G029500, Glyma.09G036200, Glyma.09G036800, Glyma.09G064900, Glyma.09G066400, Glyma.09G075500, Glyma.09G076200, Glyma.09G087200, Glyma.09G094900, Glyma.09G096900, Glyma.09G102600, Glyma.09G104100, Glyma.09G104200, Glyma.09G106000, Glyma.09G110000, Glyma.09G126600, Glyma.09G132800, Glyma.09G137200, Glyma.09G137800, Glyma.09G139500, Glyma.09G144900, Glyma.09G151300, Glyma.09G154100, Glyma.09G157200, Glyma.09G164600,
Glyma.09G185300, Glyma.09G186800, Glyma.09G195800, Glyma.09G196200, Glyma.09G199100, Glyma.09G214300, Glyma.09G221800, Glyma.09G221900, Glyma.09G222800, Glyma.09G228400, Glyma.09G232500, Glyma.09G257100, Glyma.09G259100, Glyma.09G259800, Glyma.09G261900, Glyma.09G268200, Glyma.09G282900, Glyma.09G285600, Glyma.10G000400, Glyma.10G002800, Glyma.10G011000, Glyma.10G012500, Glyma.10G020400, Glyma.10G020600, Glyma.10G027100,
Glyma.10G029800, Glyma.10G032500, Glyma.10G042000, Glyma.10G048200, Glyma.10G064000, Glyma.10G071400, Glyma.10G084000, Glyma.10G087000, Glyma.10G088500, Glyma.10G089100, Glyma.10G090100, Glyma.10G091300, Glyma.10G092000, Glyma.10G097500, Glyma.10G109200, Glyma.10G113200, Glyma.10G114200, Glyma.10G119200, Glyma.10G120100, Glyma.10G126100, Glyma.10G128200, Glyma.10G128500, Glyma.10G133100, Glyma.10G133800, Glyma.10G141200,
Glyma.10G144300, Glyma.10G146500, Glyma.10G177600, Glyma.10G178900, Glyma.10G190600, Glyma.10G194900, Glyma.10G199200, Glyma.10G205200, Glyma.10G218300, Glyma.10G221000, Glyma.10G221800, Glyma.10G222000, Glyma.10G225100, Glyma.10G237200, Glyma.10G260500, Glyma.10G265100, Glyma.10G288900, Glyma.10G295900, Glyma.11G004900, Glyma.11G010800, Glyma.11G031600, Glyma.11G042100, Glyma.11G060500, Glyma.11G068200, Glyma.11G075700,
Glyma.11G112700, Glyma.11G122400, Glyma.11G124500, Glyma.11G134100, Glyma.11G154000, Glyma.11G175000, Glyma.11G184100, Glyma.11G188900, Glyma.11G200100, Glyma.11G214100, Glyma.11G215600, Glyma.11G225100, Glyma.11G228000, Glyma.11G236300, Glyma.11G237500, Glyma.11G241600, Glyma.11G245500, Glyma.12G008100, Glyma.12G015500, Glyma.12G023800, Glyma.12G031100, Glyma.12G036100, Glyma.12G043900, Glyma.12G045700, Glyma.12G046000,
Glyma.12G047300, Glyma.12G054800, Glyma.12G075000, Glyma.12G081800, Glyma.12G085400, Glyma.12G087200, Glyma.12G088100, Glyma.12G091000, Glyma.12G095700, Glyma.12G098700, Glyma.12G100000, Glyma.12G107100, Glyma.12G111200, Glyma.12G112400, Glyma.12G116300, Glyma.12G118900, Glyma.12G119000, Glyma.12G119300, Glyma.12G123800, Glyma.12G125400, Glyma.12G133100, Glyma.12G137700, Glyma.12G139900, Glyma.12G152400, Glyma.12G153000,
Glyma.12G176300, Glyma.12G183000, Glyma.12G186000, Glyma.12G190000, Glyma.12G190900, Glyma.12G203500, Glyma.12G210700, Glyma.12G214500, Glyma.13G002400, Glyma.13G006300, Glyma.13G007600, Glyma.13G009800, Glyma.13G010400, Glyma.13G011300, Glyma.13G011800, Glyma.13G014600, Glyma.13G016100, Glyma.13G016300, Glyma.13G017300, Glyma.13G018100, Glyma.13G021900, Glyma.13G022100, Glyma.13G024300, Glyma.13G025400, Glyma.13G038700,
Glyma.13G049500, Glyma.13G061900, Glyma.13G086500, Glyma.13G091900, Glyma.13G126000, Glyma.13G131300, Glyma.13G138100, Glyma.13G144200, Glyma.13G151500, Glyma.13G156400, Glyma.13G157700, Glyma.13G161100, Glyma.13G175900, Glyma.13G179800, Glyma.13G189400, Glyma.13G189500, Glyma.13G192700, Glyma.13G195900, Glyma.13G234900, Glyma.13G242600, Glyma.13G245500, Glyma.13G261700, Glyma.13G276900, Glyma.13G277300, Glyma.13G280100,
Glyma.13G281800, Glyma.13G282900, Glyma.13G284300, Glyma.13G284700, Glyma.13G312000, Glyma.13G333100, Glyma.13G336500, Glyma.13G349400, Glyma.13G356400, Glyma.13G360000, Glyma.13G367600, Glyma.13G370000, Glyma.13G372600, Glyma.13G372800, Glyma.14G004600, Glyma.14G032200, Glyma.14G033200, Glyma.14G033600, Glyma.14G035000, Glyma.14G038200, Glyma.14G049400, Glyma.14G051300, Glyma.14G058000, Glyma.14G063500, Glyma.14G065500,
Glyma.14G070500, Glyma.14G078900, Glyma.14G085500, Glyma.14G092100, Glyma.14G094900, Glyma.14G100300, Glyma.14G104500, Glyma.14G107200, Glyma.14G109300, Glyma.14G110700, Glyma.14G120300, Glyma.14G127700, Glyma.14G138500, Glyma.14G143000, Glyma.14G150700, Glyma.14G169100, Glyma.14G172900, Glyma.14G173200, Glyma.14G178100, Glyma.14G182800, Glyma.14G184700, Glyma.14G186500, Glyma.15G003100, Glyma.15G014000, Glyma.15G060600,
Glyma.15G060700, Glyma.15G064600, Glyma.15G092400, Glyma.15G104000, Glyma.15G106100, Glyma.15G117700, Glyma.15G130800, Glyma.15G132100, Glyma.15G133100, Glyma.15G156000, Glyma.15G162200, Glyma.15G207300, Glyma.15G209300, Glyma.15G213800, Glyma.15G223500, Glyma.15G226000, Glyma.15G226800, Glyma.15G231500, Glyma.15G231600, Glyma.15G234200, Glyma.15G261800, Glyma.15G276800, Glyma.15G277400, Glyma.16G001900, Glyma.16G002100,
Glyma.16G005200, Glyma.16G017400, Glyma.16G018000, Glyma.16G029600, Glyma.16G035200, Glyma.16G059400, Glyma.16G082800, Glyma.16G086900, Glyma.16G099900, Glyma.16G101400, Glyma.16G112400, Glyma.16G112800, Glyma.16G113800, Glyma.16G116300, Glyma.16G118400, Glyma.16G120700, Glyma.16G130500, Glyma.16G144300, Glyma.16G147300, Glyma.16G164000, Glyma.16G174500, Glyma.16G175200, Glyma.16G175300, Glyma.16G180400, Glyma.16G197400,
Glyma.16G197500, Glyma.16G204700, Glyma.16G221100, Glyma.17G009900, Glyma.17G014200, Glyma.17G030800, Glyma.17G044300, Glyma.17G050300, Glyma.17G051700, Glyma.17G057500, Glyma.17G079300, Glyma.17G087300, Glyma.17G104000, Glyma.17G108000, Glyma.17G120400, Glyma.17G130700, Glyma.17G133400, Glyma.17G135800, Glyma.17G137200, Glyma.17G138400, Glyma.17G143700, Glyma.17G146000, Glyma.17G158900, Glyma.17G165200, Glyma.17G181900,
Glyma.17G187600, Glyma.17G187800, Glyma.17G188500, Glyma.17G191600, Glyma.17G194500, Glyma.17G199300, Glyma.17G203300, Glyma.17G206700, Glyma.17G208500, Glyma.17G211600, Glyma.17G215100, Glyma.17G215600, Glyma.17G228100, Glyma.17G230300, Glyma.17G230800, Glyma.17G231400, Glyma.17G232400, Glyma.17G236900, Glyma.17G246600, Glyma.17G256100, Glyma.17G256800, Glyma.18G001300, Glyma.18G006200, Glyma.18G014100, Glyma.18G014800,
Glyma.18G015400, Glyma.18G020900, Glyma.18G022600, Glyma.18G031700, Glyma.18G042700, Glyma.18G044200, Glyma.18G053000, Glyma.18G059400, Glyma.18G061900, Glyma.18G064600, Glyma.18G072700, Glyma.18G073900, Glyma.18G087100, Glyma.18G093200, Glyma.18G100600, Glyma.18G108500, Glyma.18G112000, Glyma.18G118000, Glyma.18G127600, Glyma.18G145100, Glyma.18G174700, Glyma.18G180200, Glyma.18G180800, Glyma.18G186700, Glyma.18G188100,
Glyma.18G194500, Glyma.18G205600, Glyma.18G219200, Glyma.18G225200, Glyma.18G227700, Glyma.18G230300, Glyma.18G233700, Glyma.18G235300, Glyma.18G236400, Glyma.18G239500, Glyma.18G239800, Glyma.18G247900, Glyma.18G248300, Glyma.18G249000, Glyma.18G264200, Glyma.18G269600, Glyma.18G272800, Glyma.18G289400, Glyma.19G003400, Glyma.19G005700, Glyma.19G006000, Glyma.19G018200, Glyma.19G027600, Glyma.19G038400, Glyma.19G048100,
Glyma.19G048200, Glyma.19G048300, Glyma.19G048500, Glyma.19G048600, Glyma.19G048700, Glyma.19G048800, Glyma.19G049000, Glyma.19G052100, Glyma.19G065900, Glyma.19G081400, Glyma.19G083400, Glyma.19G090900, Glyma.19G093200, Glyma.19G095200, Glyma.19G101800, Glyma.19G103700, Glyma.19G107600, Glyma.19G111800, Glyma.19G113400, Glyma.19G118200, Glyma.19G120800, Glyma.19G126100, Glyma.19G128000, Glyma.19G135000, Glyma.19G139400,
Glyma.19G160200, Glyma.19G161900, Glyma.19G168100, Glyma.19G175000, Glyma.19G179500, Glyma.19G187600, Glyma.19G205500, Glyma.19G210600, Glyma.19G213400, Glyma.19G214900, Glyma.19G219700, Glyma.19G238900, Glyma.20G006600, Glyma.20G014200, Glyma.20G019400, Glyma.20G026100, Glyma.20G040700, Glyma.20G045000, Glyma.20G045700, Glyma.20G046500, Glyma.20G048000, Glyma.20G048500, Glyma.20G049100, Glyma.20G053100, Glyma.20G064800,
Glyma.20G066400, Glyma.20G069600, Glyma.20G079200, Glyma.20G081100, Glyma.20G085600, Glyma.20G086800, Glyma.20G095200, Glyma.20G103700, Glyma.20G115600, Glyma.20G125500, Glyma.20G127200, Glyma.20G136600, Glyma.20G139700, Glyma.20G141500, Glyma.20G149300, Glyma.20G152900, Glyma.20G160500, Glyma.20G164800, Glyma.20G167300, Glyma.20G189000, Glyma.20G191900, Glyma.20G196400, Glyma.20G206300, Glyma.20G237100, Glyma.20G241700,
Glyma.U005800, Glyma.U007100, Glyma.U007200, Glyma.U020900, Glyma.U022800, Glyma.U027300, Glyma.U028800, Glyma.U033100, Glyma.U035500, Glyma.U042000
